A KEGG organism pathway
Organism: Terrisporobacter hibernicus (Prokaryotes > Bacteria > Clostridia > Terrisporobacter)
Projected from a reference pathway through KEGG orthologs, so not all of it need apply to this organism.
Only part of this genome's gene assignments is listed here.

## Reaction sequence 1 (genes listed for only part of it)
1. Propanoyl-CoA => (S)-Methylmalonyl-CoA. Reaction R01859.
2. (S)-Methylmalonyl-CoA <=> (R)-Methylmalonyl-CoA. (R)-Methylmalonyl-CoA <=> (S)-Methylmalonyl-CoA (R02765, EC 5.1.99.1). Catalysed by methylmalonyl-CoA/ethylmalonyl-CoA epimerase: mce (JW646_06240).
3. (R)-Methylmalonyl-CoA <=> Succinyl-CoA (R00833, EC 5.4.99.2). Catalysed by methylmalonyl-CoA mutase, N-terminal domain: JW646_06255; methylmalonyl-CoA mutase, C-terminal domain: JW646_06250.

## Further reactions
* L-Leucine <=> 4-Methyl-2-oxopentanoate. L-Leucine + 2-Oxoglutarate <=> 4-Methyl-2-oxopentanoate + L-Glutamate (R01090, EC 2.6.1.42). Catalysed by branched-chain amino acid aminotransferase: JW646_12720.
* Enzyme N6-(dihydrolipoyl)lysine => Enzyme N6-(lipoyl)lysine. Enzyme N6-(dihydrolipoyl)lysine + NAD+ <=> Enzyme N6-(lipoyl)lysine + NADH + H+ (R07618, EC 1.8.1.4). Catalysed by dihydrolipoyl dehydrogenase: lpdA (JW646_10870).
* (S)-2-Methylbutanoyl-CoA => 2-Methylbut-2-enoyl-CoA. (S)-2-Methylbutanoyl-CoA + Acceptor <=> 2-Methylbut-2-enoyl-CoA + Reduced acceptor (R03172, EC 1.3.8.1). Catalysed by butyryl-CoA dehydrogenase: JW646_07200.
* Acetyl-CoA <=> Acetoacetyl-CoA. 2 Acetyl-CoA <=> CoA + Acetoacetyl-CoA (R00238, EC 2.3.1.9). Catalysed by acetyl-CoA C-acetyltransferase: JW646_12215.
* 2-Methylpropanoyl-CoA => 2-Methylprop-2-enoyl-CoA. 2-Methylpropanoyl-CoA + Acceptor <=> 2-Methylprop-2-enoyl-CoA + Reduced acceptor (R02661, EC 1.3.8.1). Catalysed by butyryl-CoA dehydrogenase: JW646_07200.
* L-Valine <=> 3-Methyl-2-oxobutanoic acid. L-Valine + 2-Oxoglutarate <=> 3-Methyl-2-oxobutanoic acid + L-Glutamate (R01214, EC 2.6.1.42). Catalysed by branched-chain amino acid aminotransferase: JW646_12720.
* L-Isoleucine <=> (S)-3-Methyl-2-oxopentanoic acid. L-Isoleucine + 2-Oxoglutarate <=> (S)-3-Methyl-2-oxopentanoic acid + L-Glutamate (R02199, EC 2.6.1.42). Catalysed by branched-chain amino acid aminotransferase: JW646_12720.

The pathway described above: Valine, leucine and isoleucine degradation - Terrisporobacter hibernicus
KEGG pathway tem00280
Class: Metabolism > Amino acid metabolism
